Organism: Aestuariibaculum sediminum. Proteins placed by automatic annotation (unreviewed entries).

Sub-pathway: L-homoserine from L-aspartate
Step 1 of 3: aspartate kinase (EC 2.7.2.4). Genes: ICJ83_02615 (A0A8J6U6U8), ICJ83_04830 (A0A8J6UFM1)
  L-aspartate + ATP = 4-phospho-L-aspartate + ADP [RHEA:23776]
Step 1 of 3: aspartate kinase (EC 2.7.2.4); homoserine dehydrogenase (EC 1.1.1.3). Genes: thrA (ICJ83_12255, A0A8J6Q7X8), thrA (ICJ83_16215, A0A8J6QMN2)
  L-aspartate + ATP = 4-phospho-L-aspartate + ADP [RHEA:23776]
  L-homoserine + NAD(+) = L-aspartate 4-semialdehyde + NADH + H(+) [RHEA:15757]
  L-homoserine + NADP(+) = L-aspartate 4-semialdehyde + NADPH + H(+) [RHEA:15761]
Step 2 of 3: aspartate-semialdehyde dehydrogenase (EC 1.2.1.11). Genes: asd (ICJ83_04245, A0A8J6PYV1)
  L-aspartate 4-semialdehyde + phosphate + NADP(+) = 4-phospho-L-aspartate + NADPH + H(+) [RHEA:24284]

Sub-pathway: L-methionine from L-homocysteine (MetE route)
Step 1 of 1: 5-methyltetrahydropteroyltriglutamate--homocysteine S-methyltransferase (EC 2.1.1.14). Genes: metE (ICJ83_06380, A0A8J6Q266)
  5-methyltetrahydropteroyltri-L-glutamate + L-homocysteine = tetrahydropteroyltri-L-glutamate + L-methionine [RHEA:21196]

Sub-pathway: L-methionine from L-homocysteine (MetH route)
Step 1 of 1: methionine synthase (EC 2.1.1.13). Genes: metH (ICJ83_12175, A0A8J6U9A9)
  (6S)-5-methyl-5,6,7,8-tetrahydrofolate + L-homocysteine = (6S)-5,6,7,8-tetrahydrofolate + L-methionine [RHEA:11172]

Pathway: L-methionine biosynthesis via de novo pathway (amino-acid biosynthesis) in Aestuariibaculum sediminum.
